Isolated in Rhinopithecus bieti
Subsystem of 61621 (GEMsforTrophicLevels), a genome-scale metabolic model of Rhinopithecus bieti. It holds 150 reactions and 929 genes.

reaction | equation | compartment | EC | gene rule | PMID
HMR_0024 | fatty acid-ligands + PPARA -> activation-ppara | nucleus | - | (TBL1XR1 and TBL1X and NCOR2 and HDAC3 and NCOR1) or (NCOA3 and CREBBP and NCOA2) or (NCOR2 and SIN3A) or (SIN3A and NCOR1) or (NCOR2 and HDAC3 and SIN3A and NCOR1) or RORA or ANKRD1 or GRHL1 or SIN3B or PPARA or CARM1 or MED1 or NCOA1 or LOC108538775 or NCOA6 or FABP1 or SMARCD3 or NR1D1 or TGS1 or RXRA or FHL2 or HELZ2 | -
HMR_8643: Carboxylesterase | cocaine + H2O -> benzoate + ecgonine-methyl ester + H+ | cytosol | 3.1.1.1, 3.1.1.84, 3.1.1.56 | LOC108522821 or CES2 or ENSRBIG00000037754 | -
HMR_8645 | cocaine + H2O -> benzoate + ecgonine-methyl ester + H+ | endoplasmic reticulum | 3.1.1.84 | CES2 | -
HMR_8648 | ecgonine-methyl ester + H2O -> ecgonine + H+ + methanol | endoplasmic reticulum | 3.1.1.3 | AADAC | -
HMR_1404 | 8-peroxy-docosahexaenoate + H+ <-> DHA + O2- | cytosol | - | - | 10694406
HMR_1403 | 7-peroxy-docosahexaenoate + H+ <-> DHA + O2- | cytosol | - | - | 10694406
HMR_1405 | DHA + O2- -> 10-peroxy-docosahexaenoate + H+ | cytosol | - | - | 10694406
HMR_1415 | 10-peroxy-docosahexaenoate + ascorbate + O2 -> 14-hydroperoxy-H4-neuroprostane + monodehydroascorbate | cytosol | - | - | 12088281, 10694406
HMR_1428 | 14-hydroperoxy-H4-neuroprostane + ascorbate <-> 14-hydroxy-E4-neuroprostane + dehydroascorbic acid + H2O | cytosol | - | - | 12088281, 10694406
HMR_1420 | 7-hydroperoxy-H4-neuroprostane + ascorbate <-> 7-hydroxy-E4-neuroprostane + dehydroascorbic acid + H2O | cytosol | - | - | 10694406, 12088281
HMR_1421 | 7-hydroperoxy-H4-neuroprostane + ascorbate <-> 7-hydroxy-D4-neuroprostane + dehydroascorbic acid + H2O | cytosol | - | - | 12088281, 10694406
HMR_1422 | 10-hydroperoxy-H4-neuroprostane + ascorbate <-> 10-hydroxy-E4-neuroprostane + dehydroascorbic acid + H2O | cytosol | - | - | 12088281, 10694406
HMR_1423 | 10-hydroperoxy-H4-neuroprostane + ascorbate <-> 10-hydroxy-D4-neuroprostane + dehydroascorbic acid + H2O | cytosol | - | - | 12088281, 10694406
HMR_1424 | 11-hydroperoxy-H4-neuroprostane + ascorbate <-> 11-hydroxy-E4-neuroprostane + dehydroascorbic acid + H2O | cytosol | - | - | 10694406, 12088281
HMR_1425 | 11-hydroperoxy-H4-neuroprostane + ascorbate <-> 11-hydroxy-D4-neuroprostane + dehydroascorbic acid + H2O | cytosol | - | - | 12088281, 10694406
HMR_1426 | 13-hydroperoxy-H4-neuroprostane + ascorbate <-> 13-hydroxy-E4-neuroprostane + dehydroascorbic acid + H2O | cytosol | - | - | 12088281, 10694406
HMR_1429 | 14-hydroperoxy-H4-neuroprostane + ascorbate <-> 14-hydroxy-D4-neuroprostane + dehydroascorbic acid + H2O | cytosol | - | - | 12088281, 10694406
HMR_1432 | 20-hydroperoxy-H4-neuroprostane + ascorbate <-> 20-hydroxy-D4-neuroprostane + dehydroascorbic acid + H2O | cytosol | - | - | 12088281, 10694406
HMR_1433 | 20-hydroperoxy-H4-neuroprostane + ascorbate <-> 20-hydroxy-E4-neuroprostane + dehydroascorbic acid + H2O | cytosol | - | - | 12088281, 10694406
HMR_9542 | dehydroascorbic acid + H2O + peptidylamidoglycolate <-> ascorbate + O2 + peptidylglycine | cytosol | 1.14.17.3 | PAM | -
HMR_1406 | 11-peroxy-docosahexaenoate + H+ <-> DHA + O2- | cytosol | - | - | 10694406
HMR_1407 | 14-peroxy-docosahexaenoate + H+ <-> DHA + O2- | cytosol | - | - | 10694406
HMR_1408 | 16-peroxy-docosahexaenoate + H+ <-> DHA + O2- | cytosol | - | - | 10694406
HMR_1409 | 17-peroxy-docosahexaenoate + H+ <-> DHA + O2- | cytosol | - | - | 10694406
HMR_1410 | 2 DHA + 3 O2 -> 11-peroxy-docosahexaenoate + 4-hydroperoxy-H4-neuroprostane + H+ | cytosol | - | - | 12088281, 10694406
HMR_1418 | 4-hydroperoxy-H4-neuroprostane + 2 H+ <-> 4-hydroxy-D4-neuroprostane + H2O | cytosol | - | - | 12088281, 10694406
HMR_1419 | 4-hydroperoxy-H4-neuroprostane + 2 H+ <-> 4-hydroxy-E4-neuroprostane + H2O | cytosol | - | - | 12088281, 10694406
HMR_1411 | 2 DHA + 3 O2 -> 11-peroxy-docosahexaenoate + 7-hydroperoxy-H4-neuroprostane + H+ | cytosol | - | - | 12088281, 10694406
HMR_1412 | 2 DHA + 3 O2 -> 10-hydroperoxy-H4-neuroprostane + 14-peroxy-docosahexaenoate + H+ | cytosol | - | - | 12088281, 10694406
HMR_1413 | 2 DHA + 3 O2 -> 11-hydroperoxy-H4-neuroprostane + 7-peroxy-docosahexaenoate + H+ | cytosol | - | - | 12088281, 10694406
HMR_1414 | 2 DHA + 3 O2 -> 13-hydroperoxy-H4-neuroprostane + 17-peroxy-docosahexaenoate + H+ | cytosol | - | - | 12088281, 10694406
HMR_1427 | 13-hydroperoxy-H4-neuroprostane + 2 H+ <-> 13-hydroxy-D4-neuroprostane + H2O | cytosol | - | - | 12088281, 10694406
HMR_1416 | 2 DHA + 3 O2 -> 14-peroxy-docosahexaenoate + 17-hydroperoxy-H4-neuroprostane + H+ | cytosol | - | - | 12088281, 10694406
HMR_1430 | 17-hydroperoxy-H4-neuroprostane + 2 H+ <-> 17-hydroxy-E4-neuroprostane + H2O | cytosol | - | - | 12088281, 10694406
HMR_1431 | 17-hydroperoxy-H4-neuroprostane + 2 H+ <-> 17-hydroxy-D4-neuroprostane + H2O | cytosol | - | - | 12088281, 10694406
HMR_1417 | 2 DHA + 3 O2 -> 16-peroxy-docosahexaenoate + 20-hydroperoxy-H4-neuroprostane + H+ | cytosol | - | - | 12088281, 10694406
HMR_9464 | dextrin + H2O -> dextrin(n-1) + glucose | cytosol | 3.2.1.3, 3.2.1.10 | SI or MGAM or SETD5 or SAP130 or KANSL3 or PRRT2 | -
HMR_9465 | H2O + isomaltose -> 2 glucose | extracellular | 3.2.1.10 | SI | 17194452
HMR_9466 | 1-deoxy-1-(N6-lysino)-D-fructose + ATP <-> ADP + fructoselysine-3-phosphate + H+ | cytosol | 2.7.1.- | FAM20B or FGGY or FN3K or NOL9 or FN3KRP | 11016445
HMR_9467 | ADP + fructoseglycine-ketone-3-phosphate + H+ <-> ATP + fructoseglycine | cytosol | 2.7.1.- | FAM20B or FGGY or FN3K or NOL9 or FN3KRP | 11016445
HMR_9468 | H2O + neurotensin -> neurotensin 1-10 + neurotensin 11-13 | cytosol | 3.4.24.16 | NLN | 11284698, 9257187, 8869556
HMR_9469 | dynorphin A-(1-8) + H2O -> dynorphin A-(1-5) + dynorphin A-(6-8) | cytosol | 3.4.24.15 | THOP1 | 11284698, 8373360
HMR_9470 | H+ + L-sorbose + NADH <-> L-iditol + NAD+ | cytosol | 1.1.1.14 | SORD | 6870831
HMR_9471 | 2,3-cyclic-UMP + H2O -> 3-UMP + H+ | cytosol | 3.1.4.37 | CNP | 12225906
HMR_9472 | H2O + neuromedin B -> neuromedin B(1-3) + neuromedin B(4-10) | cytosol | 3.4.14.9 | TPP1 | 12038963
HMR_9473 | H2O + neuromedin N -> leucine + neuromedin N(1-4) | cytosol | 3.4.17.1, 3.4.17.5 | CPA3 or CPA6 or CPA2 or CPA1 or CPA5 | 1309362
HMR_9474 | hippurate + SAM -> H+ + O-methylhippurate + SAH | cytosol | 2.1.1.6 | LOC108518370 or ENSRBIG00000037486 | 4436409
HMR_9475 | 2 H2O + somatostatin -> alanine + glycine + somatostatin fragment 3-14 | cytosol | 3.4.21.35 | LOC108532416 | 9355730
ALAALACNc: Hydrolysis of Alanylalanine | H2O + D-alanyl-D-alanine <-> 2 alanine | cytosol | - | CNDP2 or CNDP1 | 6993048, 4919261, 20178671, 12473676
HMR_9476 | H2O + TRH -> 5-oxoproline + histidyl-prolinamide | cytosol | 3.4.19.6 | TRHDE | 10491199
HMR_9477 | H2O + N-acetyl-seryl-aspartyl-lysyl-proline -> lysyl-proline + N-acetyl-seryl-aspartate | cytosol | 3.4.15.1 | LOC108536285 | 11244003
HMR_9478 | beta-casomorphin + H2O -> beta-casomorphin (1-6) + isoleucine | cytosol | 3.4.15.- | ACE2 | 10969042, 11815627
HMR_9479 | H2O + neocasomorphin -> isoleucine + neocasomorphin (1-5) | cytosol | 3.4.15.- | ACE2 | 10969042, 11815627
HMR_9480 | apelin-13 + H2O -> apelin-(1-12) + phenylalanine | cytosol | 3.4.15.- | ACE2 | 11815627, 10969042, 11384769
HMR_9481 | 2 H2O + kinetensin -> kinetensin 1-7 + leucine + phenylalanine | cytosol | 3.4.21.39 | CMA1 | 1800960
HMR_9482 | H2O + kinetensin -> kinetensin 1-8 + leucine | cytosol | 3.4.17.1, 3.4.17.5 | CPA3 or CPA6 or CPA2 or CPA1 or CPA5 | 1800960
HMR_9483 | 2 H2O + kinetensin -> kinetensin 1-3 + kinetensin 4-8 + leucine | extracellular | 3.4.21.59 | ENSRBIG00000044236 | 1800960
HMR_9484 | H2O + P1,P4-bis(5-guanosyl)-tetraphosphate -> GMP + GTP + 2 H+ | cytosol | 3.6.1.17 | NUDT2 | -
HMR_9485 | chitin + H2O -> chitin(n-1) + N-acetylglucosamine | cytosol | 3.2.1.14 | CHIA or CHIT1 or MANSC1 or CHI3L1 | -
HMR_9548 | glycoprotein-N-acetyl-D-glucosaminyl-phospho-D-mannose + H2O <-> glycoprotein-phospho-D-mannose + N-acetylglucosamine | cytosol | 3.1.4.45 | NAGPA | -
HMR_9487 | (ADP-D-ribosyl)n+1-acceptor + NAD+ <-> (ADP-D-ribosyl)n-acceptor + H+ + nicotinamide | cytosol | 2.4.2.30 | (TNKS2 and TNKS) or TIPARP or PARP11 or ZC3HAV1 or PARP15 or PARP12 or PARP4 or PARP10 or PARP3 or PARP16 or PARP8 or PARP6 or PARP14 or PARP2 or PARP9 or PARP1 | -
HMR_9490 | H2O + ubiquitin C terminal thiolester -> H+ + thiol + ubiquitin | cytosol | 3.1.2.15 | USP45 or USP27X or USP36 or USP34 or USP47 or PAN2 or USP5 or USP37 or ENSRBIG00000031740 or USP22 or STAMBP or USP40 or USP31 or USP19 or USP48 or USP38 or USP13 or USP44 or CYLD or USP2 or USP25 or USP7 or USP42 or USP30 or USP20 or USP24 or USP4 or LOC108526286 or USP10 or USP8 or USP21 or USP49 or USP35 or OTUD5 or USP33 or USP46 or USP1 or USP16 or ENSRBIG00000042386 or STAMBPL1 or USP15 or USP43 or USP18 or USP3 or LOC108519608 or USP28 or USP14 or USP11 | -
HMR_9491 | [protein]-L-lysine + ATP + ubiquitin -> [protein]-N-ubiquityllysine + AMP + PPi | cytosol | 6.3.2.19 | (RNF40 and RNF20) or (UBA2 and SAE1) or (RING1 and RNF2) or UBE2G1 or RBBP6 or CCNB1IP1 or ZSWIM2 or SMURF2 or UBE2E3 or RNF146 or UBE2O or UBE2I or ENSRBIG00000013738 or HECTD1 or UBE2W or HLTF or RNF8 or CBLB or ENSRBIG00000021206 or LOC108521373 or RAG1 or LOC108520651 or RNF187 or RNF139 or UBE2G2 or UBE2F or RNF19B or CDC34 or SHPRH or PRKN or MKRN1 or TRIM11 or LOC108526191 or CBLL1 or RNF180 or TRAF7 or MKRN3 or ENSRBIG00000028428 or CHFR or UBE2Q1 or UBE2M or MDM2 or UBR3 or RNF185 or STUB1 or TRIM5 or HERC3 or ENSRBIG00000030054 or RNF152 or UBE2S or TRIM32 or RNF126 or RNF144B or UBE2D3 or CBLC or UBE2L3 or ENSRBIG00000031484 or UBE2L6 or ENSRBIG00000031565 or RNF25 or UBE2QL1 or UBE2D1 or HECW2 or NEURL1 or RNF14 or MIB2 or UBE2D2 or RNF138 or RNF123 or TRIM63 or MARCHF10 or UHRF1 or SIAH1 or ENSRBIG00000033577 or UBE2R2 or UBA1 or HACE1 or UBE2E1 or UBE2H or HUWE1 or MARCHF7 or HERC1 or DZIP3 or SMURF1 or BIRC6 or LOC108523192 or MARCHF9 or FANCL or UBE3C or ITCH or LOC108538916 or UBE2J2 or RNF5 or SIAH2 or UBE2K or UBA6 or SH3RF2 or MID1 or NEDD4 or LRSAM1 or NEURL1B or AMFR or RFWD3 or NEDD4L or RNF128 or PJA2 or UBE2T or RNF103 or MYLIP or SH3RF1 or MGRN1 or RNF41 or UBE2Z or UBR5 or RNF115 or MARCHF11 or ZNRF1 or MARCHF2 or UBR2 or MKRN2 or LOC108538898 or UBE2C or LOC108527194 or MIB1 or UBE2B or TOPORS or WWP1 or UBE4A or RNF13 or UBE3A or HECTD3 or MARCHF5 or UBE2J1 or RNF125 or MARCHF1 or MARCHF6 or LOC108538322 or UBR7 or TRIP12 or MYCBP2 or UBE2Q2 or RNF167 or SYVN1 or RNF149 or CBL or MARCHF4 or RNF144A or RNF19A or NRF1 or RNF130 or RNF217 or HECW1 or RNF31 or RCHY1 or UBE3B or UBR4 or UBE4B or BARD1 or BRAP or WWP2 or MUL1 or CNOT4 or MARCHF8 or UBA7 or RAD18 or COP1 or UBA3 or UBR1 or HECTD2 or TRIM33 or UBE2U or TTC3 | -
HMR_9492 | peptidylproline-(omega=0) <-> peptidylproline-(omega=180) | cytosol | 5.2.1.8 | (PPIL1 and PPWD1 and PPIE) or CWC27 or PPIL2 or FKBP5 or PPIB or PIN1 or FKBP2 or FKBP14 or PPIG or FKBP3 or LOC108520362 or PPIF or FKBP1A or PIN4 or FKBP11 or ENSRBIG00000034774 or FKBP10 or FKBP9 or ENSRBIG00000036980 or FKBP4 or NKTR or FKBP8 or PPIL6 or ENSRBIG00000039664 or FKBP7 or FKBP1B or PPIC or PPIL4 or FKBP6 or PPIH | -
HMR_9495 | CoA + H+ + histone-N6-acetyl-L-lysine <-> acetyl-CoA + histone-L-lysine | cytosol | 2.3.1.48 | (NCOA3 and CREBBP) or GTF3C4 or KAT2A or KAT2B or ELP3 or KAT7 or HAT1 or KAT6A or NCOA1 or KAT8 or ENSRBIG00000035940 or ENSRBIG00000037552 or KAT5 or EP300 or CLOCK or OGA or KAT6B | -
HMR_9527 | acetanilide + CoA <-> acetyl-CoA + aniline | cytosol | 2.3.1.5 | ENSRBIG00000038295 | -
HMR_9496 | [protein]-L-glutamine + alkylamine -> [protein]-N5-alkylglutamine + NH4+ | cytosol | 2.3.2.13 | TGM2 or TGM7 or TGM6 or F13B or TGM3 or F13A1 or TGM5 or TGM1 or TGM4 | -
HMR_9497 | apppA + H2O -> ADP + AMP + 2 H+ | cytosol | 3.6.1.29 | FHIT | -
HMR_9499 | H2O + S-palmitoylprotein -> [protein]-L-cysteine + H+ + palmitate | cytosol | 3.1.2.22 | PPT1 or ENSRBIG00000038686 | -
HMR_9498 | [protein]-L-cysteine + DNA containing 6-O-methylguanine <-> [protein]-S-methyl-L-cysteine + DNA containing guanine | cytosol | 2.1.1.63 | MGMT | -
HMR_9500 | [protein]-L-isoaspartate-methyl ester + H+ + SAH <-> [protein]-L-isoaspartate + SAM | cytosol | 2.1.1.77 | PCMT1 | -
HMR_9501 | 2 ferrocytochrome C + H+ + NADP+ <-> 2 ferricytochrome C + NADPH | cytosol | 1.6.2.4 | POR | -
HMR_9502 | H2O + oxytocin -> glycinamide + H+ + oxytocin 1-8 | cytosol | 3.4.21.26 | PREP | -
HMR_9503 | ATP + rhodopsin -> ADP + phosphorhodopsin | cytosol | 2.7.11.14 | GRK7 or GRK1 | -
HMR_9504 | 6-methylmercaptopurine + H+ + SAH <-> SAM + thiopurine | cytosol | 2.1.1.67 | TPMT | -
HMR_9505 | ADP + alpha tubulin + H+ + Pi <-> ATP + detyrosinated alpha-tubulin + tyrosine | cytosol | 6.3.2.25 | BRPF1 or TTL | -
HMR_9506 | 3-phosphopolynucleotide + H2O -> Pi + polynucleotide | cytosol | 3.1.3.32 | PNKP | -
HMR_9507 | 5-phosphopolynucleotide + H2O -> Pi + polynucleotide | cytosol | 3.1.3.33 | RNGTT | -
HMR_9508 | (5)ppPur-mRNA + GTP <-> G(5)pppR-RNA + PPi | cytosol | 2.7.7.50 | RNGTT | -
HMR_9509 | G(5)pppR-RNA + SAM <-> m7G(5')pppR-RNA + SAH | cytosol | 2.1.1.56 | RNMT | -
HMR_9510 | H+ + m7G(5')pppRm-RNA (mRNA containing a 2'-O-methylpurine cap) + SAH <-> m7G(5')pppR-RNA + SAM | cytosol | 2.1.1.57 | CMTR1 | -
HMR_9511 | H+ + m7G(5')pppm6Am (mRNA containing an N6,2'-O-dimethyladenosine cap) + SAH <-> m7G(5')pppAm + SAM | cytosol | 2.1.1.62 | METTL3 | -
HMR_9512 | CoA + N-tetradecanoylglycylpeptide <-> glycylpeptide + myristoyl-CoA | cytosol | 2.3.1.97 | NMT1 or NMT2 | -
HMR_9513 | H2O + NG,NG-dimethyl-L-arginine -> citrulline + dimethylamine | cytosol | 3.5.3.18 | DDAH2 or DDAH1 | -
HMR_9514 | NADPH + O2 + trimethylamine -> H2O + NADP+ + trimethylamine-N-oxide | cytosol | 1.14.13.8 | FMO5 or FMO1 or FMO4 or LOC108526241 or FMO2 | -
HMR_9515 | H2O + N-acetyl-O-acetylneuraminate -> acetate + N-acetylneuraminate | cytosol | 3.1.1.53 | SIAE | -
HMR_9518 | guanine + tRNA-queuine <-> queuine + tRNA-guanine | cytosol | 2.4.2.29 | QTRT1 or QTRT2 | -
HMR_9519 | H+ + SAH + tRNA containing N2-methylguanine <-> SAM + tRNA-guanine | cytosol | 2.1.1.214, 2.1.1.215, 2.1.1.216 | TRMT11 or TRMT1 or TRMT1L | -
HMR_9520 | SAH + tRNA containing N7-methylguanine <-> SAM + tRNA-guanine | cytosol | 2.1.1.33 | METTL1 | -
HMR_9521 | H+ + SAH + tRNA containing 5-methylaminomethyl-2-thiouridylate <-> SAM + tRNA containing 5-aminomethyl-2-thiouridine | cytosol | 2.8.1.- | TRMU | -
HMR_9522 | H2O + N-substituted aminoacyl tRNA -> N-substituted amino acid + tRNA | cytosol | 3.1.1.29 | PTRH1 or MRPL58 or PTRH2 | -
HMR_9523 | PPi + tRNA containing 6-isopentenyladenosine <-> dimethylallyl-PP + tRNA | cytosol | 2.5.1.75 | TRIT1 | -
HMR_9524 | tRNA-pseudouridine <-> tRNA-uridine | cytosol | 5.4.99.12 | PUS1 | -
HMR_9525 | arsenite + SAM <-> H+ + methylarsonate + SAH | cytosol | 2.1.1.137 | AS3MT | -
HMR_9528 | [beta-adrenergic-receptor] + ATP + H+ -> ADP + phospho-[beta adrenergic receptor] | cytosol | 2.7.11.15 | GRK2 or GRK3 | -
HMR_9529 | H2O + N-acetylmuramoyl-ala -> alanine + N-acetylmuramate | cytosol | 3.5.1.28 | PGLYRP2 or PGLYRP3 or PGLYRP1 or PGLYRP4 | -
HMR_9530 | H2O + N4-(acetyl-beta-D-glucosaminyl)asparagine -> aspartate + H+ + N-acetyl-beta-D-glucosaminylamine | cytosol | 3.5.1.26 | AGA | -
HMR_9531 | 4-N-(n-acetyl-D-glucosaminyl)-protein + H2O -> N-acetyl-beta-D-glucosaminylamine + peptide-L-aspartate | cytosol | 3.5.1.52 | NGLY1 | -
HMR_9532 | AKG + O2 + peptide-L-aspartate -> CO2 + peptide-3-hydroxy-L-aspartate + succinate | cytosol | 1.14.11.16 | ASPH or HIF1AN | -
HMR_9535 | 3-methyl-2-oxobutanoate-dehydrogenase-phosphate + ADP <-> 3-methyl-2-oxobutanoate-dehydrogenase + ATP + H+ | cytosol | 2.7.11.4 | BCKDK | -
HMR_9536 | H2O + sn-glycero-3-phospho-1-inositol -> glycerol + H+ + inositol-1-phosphate | cytosol | 3.1.4.43 | ANXA3 or GDPD2 | -
HMR_9537 | H2O + sn-glycero-3-phospho-1-inositol -> H+ + inositol + sn-glycerol-3-phosphate | cytosol | 3.1.4.44 | GDE1 | -
HMR_9538 | H+ + NADH + vitamin K <-> NAD+ + reduced vitamin K | cytosol | 1.6.5.2, 1.10.99.2 | NQO2 or NQO1 | -
HMR_9541 | H+ + L-arginyl-protein + tRNA(arg) <-> [protein] + L-arginyl-tRNA(arg) | cytosol | 2.3.2.8 | LOC108529765 | -
HMR_9577 | [protein] + ATP -> ADP + phosphoprotein | cytosol | 2.7.11.1, 2.7.11.8, 2.7.11.9, 2.7.11.10, 2.7.11.11, 2.7.11.12, 2.7.11.13, 2.7.11.17, 2.7.11.21, 2.7.11.22, 2.7.11.24, 2.7.11.25, 2.7.11.30, 2.7.12.1, 2.7.12.2 | (TGFBR2 and TGFBR1) or (CHUK and IKBKB) or (TRPM6 and TRPM7) or (CSNK2A2 and CSNK2A1) or (CDK19 and CDK8) or (RAF1 and BRAF) or LOC108513361 or PRKAR1A or PAK5 or MYO3B or GTF2F1 or PRKCSH or MAPK3 or PRKD2 or PRKCG or MAP3K1 or MAPK4 or MASTL or RIPK3 or NUAK2 or MAPK10 or PAK6 or PRKAR2A or CLK4 or ENSRBIG00000015580 or VRK1 or LOC108516342 or DSTYK or RIPK2 or RPS6KA2 or MLKL or SGK3 or PAK4 or IKBKE or TSSK6 or MAP3K7 or LOC108514958 or MARK2 or PKN2 or TSSK2 or PRKD1 or NEK3 or PRKAG2 or CIT or PLK4 or LOC108528697 or CDK20 or IRAK3 or STK32A or CLK3 or STK11 or ACVR1 or DCLK1 or MAPK9 or VRK3 or MAPK12 or NEK11 or ARAF or STK16 or HIPK1 or MYO3A or WNK2 or SIK3 or CDC42BPB or RPS6KA1 or BUB1 or BCR or CDK18 or EIF2AK3 or ACVRL1 or ROCK1 or HIPK3 or LIMK1 or NEK2 or SRPK2 or BRSK1 or PINK1 or LMTK1 or AKT1 or PRKAB2 or ENSRBIG00000029254 or WNK1 or PIK3R4 or CDK7 or STK31 or BMPR2 or MAP2K2 or CSNK1A1L or DAPK2 or MAPKAPK3 or DYRK3 or CSNK2A2 or FASTK or EIF2AK1 or MAP3K12 or ENSRBIG00000030498 or ENSRBIG00000030535 or TSSK4 or PRKACA or STK33 or RIOK2 or NLK or PRKDC or GAK or SPEG or CHEK2 or MAP3K9 or ENSRBIG00000031096 or WHR1 or MAP3K13 or WEE2 or CDK12 or DYRK2 or HUNK or PDPK1 or ENSRBIG00000031609 or ENSRBIG00000031639 or STK36 or BMPR1A or AURKC or RPS6KB1 or TAOK3 or SNRK or DCLK2 or ULK3 or ENSRBIG00000032662 or LOC108513240 or MAP2K3 or PIM1 or NEK6 or STK38L or NEK9 or MAP3K20 or LOC108522676 or PKMYT1 or WNK4 or ERN1 or MAPK15 or PRP4K or OXSR1 or CDK16 or MAP4K3 or MKNK1 or STK17A or CDK4 or ENSRBIG00000033641 or DMPK or PKN3 or STK24 or ATM or PRKCA or PASK or MAK or ILK or PAK1 or MAP2K6 or EIF2AK2 or LOC108518254 or MAP3K2 or MAP4K5 or PAK2 or TP53RK or ERN2 or ENSRBIG00000034875 or PRKCB or RIOK3 or CAMK4 or MOS or STK3 or PRKCD or CLK2 or TSSK3 or PRKAR2B or LOC108539219 or ENSRBIG00000035821 or MAP3K14 or CDC42BPA or CILK1 or LOC108520721 or STK38 or CDK5 or RPS6KB2 or STK25 or PRKG2 or LIMK2 or ENSRBIG00000036452 or CSNK2A1 or SIK2 or NEK8 or PRKAA1 or EIF2AK4 or MAST1 or MYLK4 or RIOK1 or MAST4 or ENSRBIG00000036782 or MAP3K4 or CDK10 or IRAK1 or ACVR1B or MAPK1 or NEK7 or MELK or LOC108515137 or MAST3 or ENSRBIG00000037465 or PSKH1 or ATR or CAMK1G or MKNK2 or PKN1 or STK32B or MAPK14 or STK10 or ENSRBIG00000037878 or CDKL4 or ENSRBIG00000038292 or ACVR2B or MAP3K8 or TESK2 or TRIO or STK4 or SBK1 or STK39 or PLK2 or IRAK2 or BRSK2 or MAP3K5 or CLK1 or ENSRBIG00000038875 or MAP2K4 or TLK1 or LATS1 or STK32C or AURKB or CDK9 or MAST2 or PBK or TBK1 or DAPK1 or PRKCQ or MAP3K21 or TESK1 or MAPK8 or MAP3K3 or CAMK1 or CDK13 or PNCK or LOC108514656 or CDK3 or ULK2 or TAOK2 or RPS6KA4 or HIPK2 or MAPK13 or CSNK1D or SGK1 or CDC42BPG or CDC7 or AKT2 or MARK1 or MAPKAPK5 or CAMK2A or AKT3 or MAPKAPK2 or MAPK11 or RIPK4 or PSKH2 or PRKACB or SGK2 or LOC108543404 or BMPR1B or CAMK1D or ACVR1C or MAP4K1 or LOC108519338 or MAP3K15 or TTK or MAP3K11 or PLK3 or CSNK1E or CSNK1G2 or LRRK1 or MAP2K7 or CDK2 or RPS6KA5 or PRKAR1B or NUAK1 or AURKA or PRKCZ or DAPK3 or ULK1 or SMG1 or CDK17 or WEE1 or MAP4K2 or STK17B or STK26 or STK35 or MARK4 or PRKAA2 or CAMK2G or MAP2K5 or ACVR2A or MAPK7 or BUB1B or IRAK4 or CDK15 or PRKCI or CDKL2 or CSNK1G1 or TNIK or CDK14 or PIM2 or CDK11B or LATS2 or PRKD3 or CERT1 or TLK2 or ENSRBIG00000043799 or PRKCE or BMP2K or MINK1 or NEK4 or RIPK1 or AMHR2 or MARK3 or CDK1 or NEK1 or CDK6 or CDKL1 or CAMKK2 or UHMK1 or DYRK1B or PRKCH or CSNK1G3 or DYRK1A or ROCK2 or VRK2 or CDKL3 or PLK1 or MAP4K4 or RPS6KC1 or KALRN | -
HMR_9578 | H2O + phosphoprotein -> [protein] + H+ + Pi | cytosol | 3.1.3.16 | (ENSRBIG00000000985 and ENSRBIG00000015312) or (PPP2R1A and PPP2CA) or (PPP2R2A and PPP2R1A and PPP2CB) or LOC108515700 or PPP3CB or DUSP7 or DUSP22 or PPM1F or DUSP14 or DUSP23 or PPP2R1B or LOC108513260 or PPM1K or DUSP8 or DUSP19 or PPP1CB or PPP3CC or PPM1E or LOC108521198 or PPP1CC or PGAM5 or DUSP5 or DUSP9 or DUSP3 or DUSP15 or LOC108538800 or PTPMT1 or ILKAP or CTDP1 or STYXL1 or DUSP29 or PPM1A or SSH2 or PPM1D or DUSP1 or PPM1B or DUSP10 or PPP1R1B or DUSP28 or DUSP11 or STYXL2 or LOC108538099 or RPAP2 or PPP2R3A or SSH1 or DUSP18 or DUSP4 or DUSP26 or DUSP6 or CTDSPL or PPP1R1A or UBLCP1 or PPM1G or PPP2R2B or PHLPP2 or DUSP16 or PPP1R3A or CTDSP1 or DUSP2 or CTDSP2 or DUSP12 or SSH3 or PPP5C or PHLPP1 or PPP1CA or PPM1M or CDKN3 or DUSP13B or PPP6C or PPEF2 or PPP1R3C | -
HMR_9543 | L-glutaminyl-peptide -> 5-oxoprolyl-peptide + NH3 | cytosol | 2.3.2.5 | QPCT | -
HMR_9544 | H2O + oxidized thioredoxin + peptide-L-methionine <-> peptide-L-methionine-(S)-S-oxide + thioredoxin | cytosol | 1.8.4.11 | MSRA | -
HMR_9545 | H2O + O2 + peptidyl-L-lysyl-peptide -> H2O2 + NH4+ + peptidyl-allysyl-peptide | cytosol | 1.4.3.13 | LOXL2 or LOX | -
HMR_9546 | AMP + PPi + RNA-terminal-2,3-cyclic-phosphate <-> ATP + RNA-3-terminal-phosphate | cytosol | 6.5.1.4 | RCL1 or RTCA | -
HMR_9547 | lysosomal-enzyme-D-mannose + UDP-N-acetylglucosamine <-> lysosomal-enzyme-N-acetyl-D-glucosaminyl-phospho-D-mannose + UMP | cytosol | 2.7.8.17 | GNPTAB | -
HMR_9549 | H+ + peptide-2-[3-carboxy-3-(methylammonio)propyl]-L-histidine + SAH <-> peptide-2-(3-carboxy-3-aminopropyl)-L-histidine + SAM | cytosol | 2.1.1.98 | DPH5 | -
HMR_9550 | 2 [methionine synthase]-cob(II)alamin + NADPH + 2 SAM <-> 2 [methionine synthase]-methylcob(I)alamin + H+ + NADP+ + 2 SAH | cytosol | 1.16.1.8 | MTRR | -
HMR_9551 | formyl-L-methionyl-peptide + H2O -> formate + H+ + methionyl-peptide | cytosol | 3.5.1.88 | PDF | -
HMR_9552 | diphospho-myo-inositol-polyphosphate + H2O -> H+ + myo-inositol-polyphosphate + Pi | cytosol | 3.6.1.52 | LOC108525556 or NUDT3 or LOC108523022 or NUDT4 | -
HMR_9553 | AKG + O2 + procollagen-L-lysine -> CO2 + procollagen-5-hydroxy-L-lysine + succinate | cytosol | 1.14.11.4 | PLOD1 or PLOD3 or PLOD2 | -
HMR_9801: GTP:5-Hydroxy-L-Lysine O-Phosphotransferase | GTP + L-hydroxylysine <-> GDP + 5-Phosphonooxy-L-lysine | cytosol | 2.7.1.81 | HYKK | -
HMR_9807: 5-Phosphonooxy-L-Lysine Phospho-Lyase | H2O + 5-Phosphonooxy-L-lysine -> 2-aminoadipate 6-semialdehyde + H+ + NH3 + Pi | cytosol | 4.2.3.134 | PHYKPL | -
HMR_9554 | 3-(acyloxy)acyl group of bacterial toxin + 2 H2O -> 3-hydroxyacyl group of bacterial toxin + 2 H+ + 2 fatty acid pool | cytosol | 3.1.1.77 | AOAH | -
HMR_9555 | cis-beta-D-glucosyl-2-hydroxycinnamate + H2O -> cis-2-hydroxycinnamate + glucose + H+ | cytosol | 3.2.1.21 | LOC108526126 | -
HMR_9556 | H2O + lactose-6-phosphate -> lactose + Pi | extracellular | 3.2.1.23 | GLB1 and GLB1L and LCT | 3109378
HMR_9557 | H+ + N-acetyl-L-glutamate-5-phosphate + NADPH -> N-acetyl-L-glutamate 5-semialdehyde + NADP+ + Pi | mitochondria | 1.2.1.41 | ALDH18A1 | -
HMR_9558 | 2-phosphoglycolate + H2O -> glycolate + Pi | cytosol | 3.1.3.18 | ENSRBIG00000015850 | -
HMR_9559 | CTP + H+ + N-trimethyl-2-aminoethylphosphonate -> CMP-N-trimethyl-2-aminoethylphosphonate + PPi | cytosol | 2.7.7.15 | PCYT1A or PCYT1B | -
HMR_9560 | 2-aminoethylphosphonate + CTP + H+ -> CMP-2-aminoethylphosphonate + PPi | cytosol | 2.7.7.14 | PCYT2 | -
HMR_9561: HMR 9561 | H2O + retinyl palmitate -> H+ + palmitate + retinol | extracellular | - | CLPS | 10769148, 8017323
HMR_9562 | N-methylputrescine + O2 -> 1-methylpyrrolinium + H+ + H2O2 + NH3 | cytosol | 1.4.3.6, 1.4.3.21, 1.4.3.22 | AOC1 or AOC2 or LOC108526777 | -
HMR_9563 | H2O + NAD+ + perillyl aldehyde -> 2 H+ + NADH + perillic acid | cytosol | 1.2.1.3 | ALDH1B1 or ALDH2 or ALDH3A2 or ALDH9A1 or ALDH7A1 or ENSRBIG00000039590 | -
HMR_9564 | H2O + NAD+ + perillyl aldehyde -> 2 H+ + NADH + perillic acid | mitochondria | 1.2.1.4, 1.2.1.5 | ALDH1B1 or ALDH2 or ALDH7A1 or ENSRBIG00000039590 | -
HMR_9565 | H2O + trans-2-methyl-5-isopropylhexa-2,5-dienoyl-CoA -> 3-hydroxy-2,6-dimethyl-5-methylene-heptanoyl-CoA | mitochondria | 4.2.1.18 | AUH | -
HMR_9566 | H2O + trans-2-methyl-5-isopropylhexa-2,5-dienoyl-CoA -> 3-hydroxy-2,6-dimethyl-5-methylene-heptanoyl-CoA | peroxisome | 5.3.3.-, 5.3.3.8 | ECH1 or EHHADH | -
HMR_9567 | cis-2-methyl-5-isopropylhexa-2,5-dienoyl-CoA + H2O -> 3-hydroxy-2,6-dimethyl-5-methylene-heptanoyl-CoA | mitochondria | 4.2.1.18 | AUH | -
HMR_9568 | cis-2-methyl-5-isopropylhexa-2,5-dienoyl-CoA + H2O -> 3-hydroxy-2,6-dimethyl-5-methylene-heptanoyl-CoA | peroxisome | - | ECH1 or EHHADH | -
HMR_9570 | H2O + P1,P4-bis(5-adenosyl)-tetraphosphate -> AMP + ATP + 2 H+ | cytosol | 3.6.1.17 | NUDT2 | -
HMR_9571 | gamma-glutamyl-beta-cyanoalanine + H2O -> glutamate + H+ + L-3-cyanoalanine | extracellular | 2.3.2.2 | GGT5 or GGT7 or LOC108524999 or GGT6 | 1968061
HMR_9572 | glutamate + 2 H+ + L-3-cyanoalanine -> CO2 + gamma-glutamyl-3-aminopropiononitrile + H2O | extracellular | 2.3.2.2 | GGT5 or GGT7 or LOC108524999 or GGT6 | 1968061
HMR_9573 | 4-hydroxy-all-trans-retinyl-acetate + UDP-glucuronate -> H+ + rac-4-hydroxy-4-O-(beta-D-glucuronide)-all-trans-retinyl-acetate + UDP | cytosol | 2.4.1.17 | LOC108536929 or LOC108536928 or LOC108535055 or LOC108514801 or LOC108520127 or LOC108536930 or LOC108514800 or UGT3A2 or LOC108536925 or LOC108540985 | 10702251
HMR_9574 | 4-hydroxy-all-trans-retinyl-acetate + UDP-glucuronate -> H+ + rac-4-hydroxy-4-O-(beta-D-glucuronide)-all-trans-retinyl-acetate + UDP | endoplasmic reticulum | 2.4.1.17 | LOC108536929 or LOC108536928 or LOC108535055 or LOC108514801 or LOC108520127 or LOC108536930 or LOC108514800 or UGT3A2 or LOC108536925 or LOC108540985 | 10702251
HMR_9575 | 5-methyltetrahydropteroyltri-L-glutamate + selenohomocysteine -> selenomethionine + tetrahydropteroyltri-L-glutamate | cytosol | 2.1.1.13 | MTR | -
HMR_9579 | ATP + protamine -> ADP + O-phosphoprotamine | cytosol | 2.7.11.1 | (RAF1 and BRAF) or (STK3 and STK4) or (TRPM6 and TRPM7) or (CSNK2A2 and CSNK2A1) or LOC108513361 or PRKAR1A or PAK5 or MYO3B or GTF2F1 or PRKCSH or MASTL or RIPK3 or NUAK2 or PAK6 or PRKAR2A or ENSRBIG00000015580 or VRK1 or LOC108516342 or DSTYK or RIPK2 or RPS6KA2 or MLKL or SGK3 or PAK4 or TSSK6 or MARK2 or TSSK2 or NEK3 or CIT or LOC108528697 or IRAK3 or STK32A or DCLK1 or VRK3 or NEK11 or ARAF or STK16 or HIPK1 or MYO3A or WNK2 or SIK3 or CDC42BPB or RPS6KA1 or BUB1 or BCR or EIF2AK3 or ROCK1 or HIPK3 or LIMK1 or NEK2 or SRPK2 or BRSK1 or PINK1 or LMTK1 or AKT1 or ENSRBIG00000029254 or WNK1 or PIK3R4 or STK31 or CSNK1A1L or DAPK2 or MAPKAPK3 or EIF2AK1 or ENSRBIG00000030535 or TSSK4 or STK33 or RIOK2 or PRKDC or GAK or SPEG or CHEK2 or ENSRBIG00000031096 or WHR1 or WEE2 or HUNK or PDPK1 or STK36 or AURKC or RPS6KB1 or TAOK3 or SNRK or DCLK2 or ULK3 or ENSRBIG00000032662 or LOC108513240 or PIM1 or NEK6 or STK38L or NEK9 or LOC108522676 or PKMYT1 or WNK4 or ERN1 or PRP4K or OXSR1 or MAP4K3 or MKNK1 or STK17A or DMPK or STK24 or ATM or PASK or ILK or PAK1 or EIF2AK2 or LOC108518254 or MAP4K5 or PAK2 or TP53RK or ERN2 or ENSRBIG00000034875 or RIOK3 or MOS or TSSK3 or PRKAR2B or LOC108539219 or ENSRBIG00000035821 or CDC42BPA or STK38 or RPS6KB2 or LIMK2 or ENSRBIG00000036452 or SIK2 or NEK8 or EIF2AK4 or MAST1 or MYLK4 or RIOK1 or MAST4 or ENSRBIG00000036782 or IRAK1 or NEK7 or MELK or LOC108515137 or MAST3 or PSKH1 or ATR or MKNK2 or STK32B or STK10 or ENSRBIG00000037878 or TRIO or SBK1 or STK39 or IRAK2 or BRSK2 or TLK1 or LATS1 or STK32C or AURKB or MAST2 or DAPK1 or MAP3K21 or LOC108514656 or ULK2 or TAOK2 or RPS6KA4 or HIPK2 or CSNK1D or SGK1 or CDC42BPG or CDC7 or AKT2 or MARK1 or MAPKAPK5 or AKT3 or MAPKAPK2 or RIPK4 or PSKH2 or SGK2 or MAP4K1 or LOC108519338 or CSNK1E or CSNK1G2 or LRRK1 or RPS6KA5 or PRKAR1B or NUAK1 or AURKA or DAPK3 or ULK1 or SMG1 or WEE1 or MAP4K2 or STK17B or STK26 or STK35 or MARK4 or BUB1B or IRAK4 or CSNK1G1 or TNIK or PIM2 or LATS2 or TLK2 or ENSRBIG00000043799 or BMP2K or MINK1 or NEK4 or RIPK1 or MARK3 or NEK1 or UHMK1 or CSNK1G3 or ROCK2 or VRK2 or MAP4K4 or RPS6KC1 or KALRN or ENSRBIG00000044983 | -
HMR_9798: Formation of Alanylalanine | ATP + 2 D-alanine -> ADP + H+ + Pi + D-alanyl-D-alanine | cytosol | 6.3.2.4 | - | -
HMR_9806 | 2 GSH + insulin-(SS) -> GSSG + Insulin-(SH)2 | cytosol | 5.3.4.1 | PDIA6 or PDIA5 or PDIA2 or PDIA3 or TMX3 or P4HB or PDIA4 | -
HMR_9488 | 2 [phosphorylase B] + 4 ATP -> [phosphorylase A] + 4 ADP | cytosol | 2.7.11.19 | ((ENSRBIG00000037198 or LOC108527348) and PHKG1 and PHKA1) or CALM1 or PHKG2 or CALM2 or PHKA2 | -
HMR_9489 | [phosphorylase A] + 4 H2O -> 2 [phosphorylase B] + 4 H+ + 4 Pi | cytosol | 3.1.3.17 | - | -
HMR_9493 | [myosin light chain] + ATP -> [myosin light chain]-phosphate + ADP | cytosol | 2.7.11.18 | MYLK3 or OBSL1 or MYLK or MYLK2 or MYLK4 | -
HMR_9494 | [myosin light chain]-phosphate + H2O -> [myosin light chain] + H+ + Pi | cytosol | 3.1.3.53 | - | -
HMR_9516 | [pyruvate dehydrogenase (acetyl transferring)]-phosphate + H2O -> [pyruvate dehydrogenase (acetyl transferring)] + Pi | cytosol | 3.1.3.43 | PDP2 or PDP1 | -
HMR_9517 | [pyruvate dehydrogenase (acetyl transferring)] + ATP -> [pyruvate dehydrogenase (acetyl transferring)]-phosphate + ADP + H+ | cytosol | 2.7.11.2 | PDK3 or PDK2 or PDK1 or PDK4 | -
HMR_9539 | H2O + oxidized dithiothreitol + vitamin K -> dithiothreitol + vitamin K epoxide | cytosol | 1.1.4.1 | VKORC1 | -
HMR_9540 | dithiothreitol + selenocysteine -> alanine + H+ + oxidized dithiothreitol + selenide | cytosol | 4.4.1.16 | SCLY | -